MapMan bin: Protein biosynthesis > ribosome biogenesis > rRNA biosynthesis > post-transcriptional rRNA modification
Species: Malus domestica
Database: MapMan bin assignment (PLAZA 5.0)
Identifier: 17.1.1.2
Parent bin: Protein biosynthesis > ribosome biogenesis > rRNA biosynthesis
Child terms with annotated genes: Protein biosynthesis > ribosome biogenesis > rRNA biosynthesis > post-transcriptional rRNA modification > methylation (16); Protein biosynthesis > ribosome biogenesis > rRNA biosynthesis > post-transcriptional rRNA modification > pseudouridylation (10)

Protein biosynthesis > ribosome biogenesis > rRNA biosynthesis > post-transcriptional rRNA modification > methylation (16):
- MD02G1263300
- MD15G1174500
- MD02G1137600
- MD06G1145200
- MD07G1054700
- MD11G1270700
- MD04G1216600
- MD11G1314900
- MD01G1206000
- MD16G1253000
- MD14G1159900
- MD07G1276800
- MD07G1128700
- MD12G1233200
- MD13G1245300
- MD02G1033700

Protein biosynthesis > ribosome biogenesis > rRNA biosynthesis > post-transcriptional rRNA modification > pseudouridylation (10):
MD00G1189600, MD10G1181400, MD17G1081900, MD16G1267900, MD05G1194800, MD05G1045500, MD06G1043100, MD07G1170000, MD09G1092000, MD16G1267700
